Viral life cycle - HIV-1 - Streptomyces auratus
KEGG pathway sauh03250
Organism: Streptomyces auratus (Prokaryotes > Bacteria > Actinomycetota > Streptomyces)
Genes are placed on KEGG's reference pathway by orthology. The organism may not use every step.
Class: Genetic Information Processing > Information processing in viruses

Genes
- SU9_017105: peptidylprolyl isomerase [K03767; EC 5.2.1.8]
